Lipoprotein biosynthesis (diacylglyceryl transfer) in Thiobacillus denitrificans ATCC 25259

Class: Protein modification. Proteins placed by automatic annotation (unreviewed entries).

Member: phosphatidylglycerol--prolipoprotein diacylglyceryl transferase (EC 2.5.1.145). Genes: lgt (Tbd_2731, Q3SFC8)
  L-cysteinyl-[prolipoprotein] + a 1,2-diacyl-sn-glycero-3-phospho-(1'-sn-glycerol) = an S-1,2-diacyl-sn-glyceryl-L-cysteinyl-[prolipoprotein] + sn-glycerol 1-phosphate + H(+) [RHEA:56712]
